sulfoquinovosyl diacylglycerol biosynthesis

Organism: Miscanthus sinensis
Source: MsinensisCyc enzyme list, placed on PMN pathways by enzyme name (computationally predicted pathway/genome database)

Steps:
1. UDP-α-D-glucose + sulfite + H+ => UDP-α-D-sulfoquinovopyranose + H2O (EC 3.13.1.1; RXN-1223)
   enzyme: UDP-sulfoquinovose synthase, encoded by Misin02G127800, Misin17G127100, Misin16G114500
2. UDP-α-D-sulfoquinovopyranose + a 1,2-diacyl-sn-glycerol => a 1,2-diacyl-3-(6-sulfo-α-D-quinovosyl)-sn-glycerol + UDP + H+ (EC 2.4.1; RXN-1224)
   enzyme: sulfoquinovosyldiacylglycerol synthase, encoded by Misin02G403000, Misin05G084200, Misin01G406500, MisinT128900, Misin04G003100, Misin03G036900, Misin06G283100

Genes (10): Misin02G127800, Misin17G127100, Misin16G114500, Misin02G403000, Misin05G084200, Misin01G406500, MisinT128900, Misin04G003100, Misin03G036900, Misin06G283100

Identifier: PWYQT-4427
Synonyms: SQDG biosynthesis
Pathway class: Fatty Acid and Lipid Biosynthesis
Evidence in the reference record: computational

Summary (from the reference record of this pathway):
Photosynthetic membranes, such as plant chloroplast membranes, need a certain amount of anionic lipids for their proper function. These anionic lipids can be either provided as phospholipids (i.e. phosphatidylglycerol) or sulfolipids (i.e. sulfoquinovosyldiacylglycerol or SQDG). SQDG is also classified as a glycolipid. However the characteristic structure of SQDG is the unique head group constituent sulfoquinovose, which is a derivative of glucose where 6-hydroxy is replaced by sulfonate. The synthesis of SQDG is not crucial under normal growth condition. It only becomes important when phosphate is limited[PMID 9465123]. Under such conditions, the increase of SQDG levels compensates the decrease of phospholipids and ensures a constant proportion of anionic lipids in chloroplast membranes [PMID 14675442].
